Glutathione biosynthesis in Nitrosospira lacus

Class: Sulfur metabolism. Proteins placed by automatic annotation (unreviewed entries).

Sub-pathway: glutathione from L-cysteine and L-glutamate
Step 1 of 2: glutamate--cysteine ligase (EC 6.3.2.2). Genes: gshA (EBAPG3_006880, A0A1W6SNX8), gshA (EBAPG3_012585, A0A1W6SRY1)
  L-cysteine + L-glutamate + ATP = gamma-L-glutamyl-L-cysteine + ADP + phosphate + H(+) [RHEA:13285]
Step 2 of 2: glutathione synthase (EC 6.3.2.3). Genes: gshB (EBAPG3_001650, A0A1W6SLA2)
  gamma-L-glutamyl-L-cysteine + glycine + ATP = glutathione + ADP + phosphate + H(+) [RHEA:13557]
